One subsystem of EMBL GEMs Carnobacterium viridans MPL 11, a genome-scale metabolic model of Carnobacterium viridans MPL 11: 85 reactions and 106 genes.
The model file names no subsystems; reactions are grouped by the subsystem or pathway that their identifiers have in BiGG, VMH, KEGG or MetaCyc, so a group may be only a fragment of its pathway.

1. 2  hydroxymethyl phenol transport inout via proton symport
   H+ [extracellular space] + 2 Hydroxymethyl phenol [extracellular space] ⇌ H+ [cytosol] + 2 Hydroxymethyl phenol [cytosol]

2. L arabinitol transport via passive diffusion
   L Arabinitol [extracellular space] ⇌ L Arabinitol [cytosol]

3. Adenosine transport in via proton symport
   Adenosine [extracellular space] + H+ [extracellular space] → Adenosine [cytosol] + H+ [cytosol]
   Genes: WP_089976841.1

4. L-alanine transport via ABC system
   ATP [cytosol] + H2O [cytosol] + L-Alanine [extracellular space] → ADP [cytosol] + L-Alanine [cytosol] + H+ [cytosol] + Phosphate [cytosol]
   Genes: WP_035023714.1 and WP_035023718.1 and WP_035024239.1 and WP_089975844.1 and WP_089975847.1

5. Arbutin transport via PEPPyr PTS
   Phosphoenolpyruvate [cytosol] + Arbutin [extracellular space] → Arbutin 6-phosphate [cytosol] + Pyruvate [cytosol]
   Genes: WP_035022122.1 and WP_089977577.1 and WP_089978451.1

6. L aspartate reversible transport via proton symport
   L-Aspartate [extracellular space] + H+ [extracellular space] ⇌ L-Aspartate [cytosol] + H+ [cytosol]
   Genes: WP_089976534.1

7. Calcium efflux  via ABC system, EC 3.6.3, 3.6.3.8
   ATP [cytosol] + Calcium [cytosol] + H2O [cytosol] → ADP [cytosol] + H+ [cytosol] + Phosphate [cytosol] + Calcium [extracellular space]
   Genes: WP_089977787.1

8. Cadmium transport out via ABC system, EC 3.6.3.46
   ATP [cytosol] + Cadmium [cytosol] + H2O [cytosol] → ADP [cytosol] + H+ [cytosol] + Phosphate [cytosol] + Cadmium [extracellular space]
   Genes: WP_089975179.1 or WP_089977198.1

9. Choline transport via ABC system
   ATP [cytosol] + H2O [cytosol] + Choline [extracellular space] → ADP [cytosol] + Choline [cytosol] + H+ [cytosol] + Phosphate [cytosol]
   Genes: (WP_023176777.1 and WP_034538157.1) or (WP_035022475.1 and WP_035022480.1 and WP_089974780.1 and WP_089978615.1)

10. Cobalt transport via ABC system
   ATP [cytosol] + H2O [cytosol] + Co2+ [extracellular space] → ADP [cytosol] + Co2+ [cytosol] + H+ [cytosol] + Phosphate [cytosol]
   Genes: (WP_035021583.1 and WP_089978038.1) or (WP_089977290.1 and WP_089977293.1 and WP_089977297.1)

11. COAt
   CoA [extracellular space] ⇌ CoA [cytosol]

12. L-carnitine transport via ABC system
   ATP [cytosol] + H2O [cytosol] + L-Carnitine [extracellular space] → ADP [cytosol] + L-Carnitine [cytosol] + H+ [cytosol] + Phosphate [cytosol]
   Genes: (WP_023176777.1 and WP_034538157.1) or (WP_035022475.1 and WP_035022480.1 and WP_089974780.1 and WP_089978615.1)

13. Cytosine transport in via proton symport
   Cytosine [extracellular space] + H+ [extracellular space] → Cytosine [cytosol] + H+ [cytosol]
   Genes: WP_089976884.1

14. Copper export via ATPase, EC 3.6.3.4
   ATP [cytosol] + Cu2+ [cytosol] + H2O [cytosol] → ADP [cytosol] + H+ [cytosol] + Phosphate [cytosol] + Cu2+ [extracellular space]
   Genes: WP_089977237.1 or WP_089977239.1

15. Cytidine transport in via proton symport
   Cytidine [extracellular space] + H+ [extracellular space] → Cytidine [cytosol] + H+ [cytosol]
   Genes: WP_089976841.1

16. Dodecanoate transport via proton symport
   Dodecanoate (n-C12:0) [periplasm] + H+ [periplasm] → Dodecanoate (n-C12:0) [cytosol] + H+ [cytosol]

17. Dextrin transport in via proton symport
   H+ [extracellular space] + Dextrin [extracellular space] → H+ [cytosol] + Dextrin [cytosol]

18. Dipeptide transport via ABC system  cgly
   ATP [cytosol] + H2O [cytosol] + Cys-Gly [extracellular space] → ADP [cytosol] + Cys-Gly [cytosol] + H+ [cytosol] + Phosphate [cytosol]
   Genes: WP_035020369.1 and WP_089978418.1 and WP_089978421.1 and WP_089978424.1

19. Iron (II) transport via ABC system
   ATP [cytosol] + H2O [cytosol] + Fe2+ [extracellular space] → ADP [cytosol] + Fe2+ [cytosol] + H+ [cytosol] + Phosphate [cytosol]
   Genes: WP_035020947.1

20. Folate transport via proton simport
   H+ [extracellular space] + Folate [extracellular space] ⇌ H+ [cytosol] + Folate [cytosol]

21. D-fructose transport via PEP:Pyr PTS
   Phosphoenolpyruvate [cytosol] + D-Fructose [extracellular space] → D-Fructose 1-phosphate [cytosol] + Pyruvate [cytosol]
   Genes: WP_089975281.1 or WP_089976667.1 or (WP_089975542.1 and WP_089975545.1) or (WP_035022122.1 and WP_089975281.1 and WP_089978451.1) or (WP_023176994.1 and WP_035022122.1 and WP_089974442.1 and WP_089976719.1 and WP_089978451.1 and WP_089978709.1)

22. Fumarate reversible transport via symport
   Fumarate [extracellular space] + H+ [extracellular space] ⇌ Fumarate [cytosol] + H+ [cytosol]
   Genes: WP_089976534.1

23. D-glucosamine transport via PEP:Pyr PTS
   Phosphoenolpyruvate [cytosol] + D-Glucosamine [extracellular space] → D-Glucosamine 6-phosphate [cytosol] + Pyruvate [cytosol]
   Genes: WP_035022122.1 and WP_089977447.1 and WP_089978451.1

24. Gamma butyrobetaine transport in via ABC system
   ATP [cytosol] + H2O [cytosol] + Gamma-butyrobetaine [extracellular space] → ADP [cytosol] + Gamma-butyrobetaine [cytosol] + H+ [cytosol] + Phosphate [cytosol]
   Genes: WP_035022475.1 and WP_035022480.1 and WP_089974780.1 and WP_089978615.1

25. D gluconate transport via proton symport
   H+ [extracellular space] + D Gluconate [extracellular space] → H+ [cytosol] + D Gluconate [cytosol]

26. D-gluconate transport via proton symport, reversible
   D-Gluconate [extracellular space] + H+ [extracellular space] ⇌ D-Gluconate [cytosol] + H+ [cytosol]

27. D-glucose transport via PEP:Pyr PTS
   Phosphoenolpyruvate [cytosol] + D-Glucose [extracellular space] → D-Glucose 6-phosphate [cytosol] + Pyruvate [cytosol]
   Genes: (WP_035022122.1 and WP_089975149.1 and WP_089978451.1) or (WP_089975149.1 and WP_089975936.1 and WP_089977447.1) or (WP_089975936.1 and WP_089975987.1 and WP_089977447.1)

28. D-glucuronate transport via proton symport, reversible
   D-Glucuronate [extracellular space] + H+ [extracellular space] ⇌ D-Glucuronate [cytosol] + H+ [cytosol]

29. L-glutamine transport via ABC system, EC 3.6.3.21
   ATP [cytosol] + H2O [cytosol] + L-Glutamine [extracellular space] → ADP [cytosol] + L-Glutamine [cytosol] + H+ [cytosol] + Phosphate [cytosol]
   Genes: WP_023177013.1 and WP_023177014.1 and WP_023177017.1 and WP_089978064.1

30. L-glutamate transport via ABC system, EC 3.6.3.21
   ATP [cytosol] + H2O [cytosol] + L-Glutamate [extracellular space] → ADP [cytosol] + L-Glutamate [cytosol] + H+ [cytosol] + Phosphate [cytosol]
   Genes: WP_035023127.1 and WP_089975284.1

31. L glutamate transport via proton symport  reversible
   L-Glutamate [extracellular space] + H+ [extracellular space] ⇌ L-Glutamate [cytosol] + H+ [cytosol]
   Genes: WP_089976534.1

32. Na+/glutamate symport
   L-Glutamate [extracellular space] + Sodium [extracellular space] → L-Glutamate [cytosol] + Sodium [cytosol]
   Genes: WP_089976534.1 or WP_089977793.1

33. Glycine betaine transport via ABC system
   ATP [cytosol] + H2O [cytosol] + Glycine betaine [extracellular space] → ADP [cytosol] + Glycine betaine [cytosol] + H+ [cytosol] + Phosphate [cytosol]
   Genes: (WP_023176777.1 and WP_034538157.1) or (WP_035022460.1 and WP_089974771.1 and WP_089977333.1) or (WP_035022475.1 and WP_035022480.1 and WP_089974780.1 and WP_089978615.1)

34. Glycine betaine transport via proton symport, reversible
   Glycine betaine [extracellular space] + H+ [extracellular space] ⇌ Glycine betaine [cytosol] + H+ [cytosol]

35. Sn-Glycerol 3-phosphate transport via ABC system, EC 3.6.3.20
   ATP [cytosol] + H2O [cytosol] + Glycerol 3-phosphate [extracellular space] → ADP [cytosol] + Glycerol 3-phosphate [cytosol] + H+ [cytosol] + Phosphate [cytosol]
   Genes: WP_035020442.1 and WP_089976612.1 and WP_089978701.1

36. Glycerol transport via uniport (facilitated diffusion)
   Glycerol [extracellular space] → Glycerol [cytosol]
   Genes: WP_089975520.1

37. L-histidine transport via ABC system, EC 3.6.3.21
   ATP [cytosol] + H2O [cytosol] + L-Histidine [extracellular space] → ADP [cytosol] + H+ [cytosol] + L-Histidine [cytosol] + Phosphate [cytosol]

38. Ydroxyphenylacetate transport in via proton symporter
   H+ [extracellular space] + 4-Hydroxyphenylacetate [extracellular space] ⇌ H+ [cytosol] + 4-Hydroxyphenylacetate [cytosol]

39. Hydroquinone transport inout via proton symport
   H+ [extracellular space] + Hydroquinone [extracellular space] ⇌ H+ [cytosol] + Hydroquinone [cytosol]

40. Indoleacetaldehyde transport  extracellular
   Indole 3 acetaldehyde [cytosol] ⇌ Indole 3 acetaldehyde [extracellular space]

41. L-isoleucine transport via ABC system
   ATP [cytosol] + H2O [cytosol] + L-Isoleucine [extracellular space] → ADP [cytosol] + H+ [cytosol] + L-Isoleucine [cytosol] + Phosphate [cytosol]
   Genes: WP_035023714.1 and WP_035023718.1 and WP_035024239.1 and WP_089975844.1 and WP_089975847.1

42. L isoleucine reversible transport via proton symport
   H+ [extracellular space] + L-Isoleucine [extracellular space] ⇌ H+ [cytosol] + L-Isoleucine [cytosol]
   Genes: WP_035020156.1

43. Lactose transport via PEP:Pyr PTS
   Phosphoenolpyruvate [cytosol] + Lactose [extracellular space] → Pyruvate [cytosol] + Lactose-6-phosphate [cytosol]
   Genes: WP_089974407.1 and WP_089974410.1

44. Lactose transport via ABC system (import)
   ATP [cytosol] + H2O [cytosol] + Lactose [extracellular space] → ADP [cytosol] + H+ [cytosol] + Lactose [cytosol] + Phosphate [cytosol]

45. L-leucine transport via ABC system
   ATP [cytosol] + H2O [cytosol] + L-Leucine [extracellular space] → ADP [cytosol] + H+ [cytosol] + L-Leucine [cytosol] + Phosphate [cytosol]
   Genes: WP_035023714.1 and WP_035023718.1 and WP_035024239.1 and WP_089975844.1 and WP_089975847.1

46. L leucine reversible transport via proton symport
   H+ [extracellular space] + L-Leucine [extracellular space] ⇌ H+ [cytosol] + L-Leucine [cytosol]
   Genes: WP_035020156.1

47. Malate HNa lactate antiporter
   L-Lactate [cytosol] + Sodium [cytosol] + 2 H+ [extracellular space] + L-Malate [extracellular space] → 2 H+ [cytosol] + L-Malate [cytosol] + L-Lactate [extracellular space] + Sodium [extracellular space]
   Genes: WP_089977781.1

48. L malate reversible transport via proton symport
   H+ [extracellular space] + L-Malate [extracellular space] ⇌ H+ [cytosol] + L-Malate [cytosol]
   Genes: WP_089976534.1

49. Maltose transport via ABC system, EC 3.6.3.19
   ATP [cytosol] + H2O [cytosol] + Maltose [extracellular space] → ADP [cytosol] + H+ [cytosol] + Maltose [cytosol] + Phosphate [cytosol]
   Genes: (WP_089975389.1 and WP_089975392.1 and WP_089975395.1) or (WP_089976416.1 and WP_089976419.1 and WP_089976421.1)

50. MALTHPabc
   ATP [cytosol] + H2O [cytosol] + Maltoheptaose [extracellular space] → ADP [cytosol] + H+ [cytosol] + Maltoheptaose [cytosol] + Phosphate [cytosol]

51. Maltose transport via PEP:Pyr PTS
   Phosphoenolpyruvate [cytosol] + Maltose [extracellular space] → Maltose 6'-phosphate [cytosol] + Pyruvate [cytosol]
   Genes: WP_035022122.1 and WP_089976541.1 and WP_089978451.1

52. D-mannose transport via PEP:Pyr PTS
   Phosphoenolpyruvate [cytosol] + D-Mannose [extracellular space] → D-Mannose 6-phosphate [cytosol] + Pyruvate [cytosol]
   Genes: WP_089975542.1 or (WP_035022122.1 and WP_089975542.1 and WP_089978451.1)

53. L-methionine transport via ABC system
   ATP [cytosol] + H2O [cytosol] + L-Methionine [extracellular space] → ADP [cytosol] + H+ [cytosol] + L-Methionine [cytosol] + Phosphate [cytosol]
   Genes: (WP_035021272.1 and WP_089977740.1 and WP_089977743.1) or (WP_035021483.1 and WP_035021485.1 and WP_089977932.1)

54. L methionine S oxide transport via ABC system
   ATP [cytosol] + H2O [cytosol] + L Methionine S oxide [extracellular space] → ADP [cytosol] + H+ [cytosol] + Phosphate [cytosol] + L Methionine S oxide [cytosol]
   Genes: WP_035021483.1 and WP_035021485.1 and WP_089977932.1

55. L methionine R oxide transport via ABC system
   ATP [cytosol] + H2O [cytosol] + L methionine R oxide [extracellular space] → ADP [cytosol] + H+ [cytosol] + Phosphate [cytosol] + L methionine R oxide [cytosol]
   Genes: WP_035021483.1 and WP_035021485.1 and WP_089977932.1

56. Magnesium transport via ABC system, EC 3.6.3.2
   ATP [cytosol] + H2O [cytosol] + Magnesium [extracellular space] → ADP [cytosol] + H+ [cytosol] + Magnesium [cytosol] + Phosphate [cytosol]
   Genes: WP_035021880.1

57. Magnesium transport in/out via permease (no H+)
   Magnesium [extracellular space] → Magnesium [cytosol]
   Genes: WP_089978821.1

58. Manganese transport via ABC system, EC 3.6.3.35
   ATP [cytosol] + H2O [cytosol] + Mn2+ [extracellular space] → ADP [cytosol] + H+ [cytosol] + Mn2+ [cytosol] + Phosphate [cytosol]
   Genes: WP_035020466.1 or (WP_035021951.1 and WP_035021954.1 and WP_089978333.1 and WP_089978336.1)

59. Manganese transport in via proton symport
   H+ [extracellular space] + Mn2+ [extracellular space] → H+ [cytosol] + Mn2+ [cytosol]
   Genes: WP_089977033.1

60. Nitrite transport in via proton symport, reversible
   H+ [extracellular space] + Nitrite [extracellular space] ⇌ H+ [cytosol] + Nitrite [cytosol]
   Genes: WP_089978134.1

61. Octadecanoate transport via proton symport
   H+ [periplasm] + Octadecanoate (n-C18:0) [periplasm] → H+ [cytosol] + Octadecanoate (n-C18:0) [cytosol]

62. Octadecenoate transport via proton symport
   H+ [periplasm] + Octadecenoate (n-C18:1) [periplasm] → H+ [cytosol] + Octadecenoate (n-C18:1) [cytosol]

63. Pdima translocase
   Phthiocerol dimycocerosate A (Mtb) [cytosol] → Phthiocerol dimycocerosate A (Mtb) [extracellular space]

64. L phenylalanine reversible transport via proton symport
   H+ [extracellular space] + L-Phenylalanine [extracellular space] ⇌ H+ [cytosol] + L-Phenylalanine [cytosol]

65. Phosphate transport via ABC system, EC 3.6.3.27
   ATP [cytosol] + H2O [cytosol] + Phosphate [extracellular space] → ADP [cytosol] + H+ [cytosol] + 2 Phosphate [cytosol]
   Genes: WP_035021404.1 or (WP_035021402.1 and WP_035021404.1 and WP_089977832.1 and WP_089978759.1) or (WP_035021407.1 and WP_035021408.1 and WP_035021410.1 and WP_089977836.1 and WP_089977838.1)

66. L-proline transport via ABC system
   ATP [cytosol] + H2O [cytosol] + L-Proline [extracellular space] → ADP [cytosol] + H+ [cytosol] + Phosphate [cytosol] + L-Proline [cytosol]
   Genes: WP_023176777.1 and WP_034538157.1

67. D ribose transport out via ABC system
   ATP [cytosol] + H2O [cytosol] + D-Ribose [cytosol] → ADP [cytosol] + H+ [cytosol] + Phosphate [cytosol] + D-Ribose [extracellular space]

68. Riboflavin transport in via proton symport
   H+ [extracellular space] + Riboflavin [extracellular space] → H+ [cytosol] + Riboflavin [cytosol]
   Genes: WP_089974876.1

69. Salicin transport via PEP:Pyr PTS
   Phosphoenolpyruvate [cytosol] + Salicin [extracellular space] → Pyruvate [cytosol] + Salicin 6-phosphate [cytosol]
   Genes: WP_035022122.1 and WP_089977577.1 and WP_089978451.1

70. Sulfate transport in via proton symport
   H+ [extracellular space] + Sulfate [extracellular space] → H+ [cytosol] + Sulfate [cytosol]
   Genes: WP_051923331.1 or WP_089977599.1

71. Spermidine transport via ABC system, EC 3.6.3.31
   ATP [cytosol] + H2O [cytosol] + Spermidine [extracellular space] → ADP [cytosol] + H+ [cytosol] + Phosphate [cytosol] + Spermidine [cytosol]
   Genes: WP_089976226.1 and WP_089976230.1 and WP_089976234.1 and WP_089976238.1

72. Sulfur diffusion
   Sulfur [extracellular space] ⇌ Sulfur [cytosol]
   Genes: none (spontaneous)

73. Sucrose transport via PEP:Pyr PTS
   Phosphoenolpyruvate [cytosol] + Sucrose [extracellular space] → Pyruvate [cytosol] + Sucrose 6-phosphate [cytosol]
   Genes: WP_089976408.1 or (WP_035022122.1 and WP_089976408.1 and WP_089978451.1)

74. Thymidine transport in via proton symport
   H+ [extracellular space] + Thymidine [extracellular space] → H+ [cytosol] + Thymidine [cytosol]
   Genes: WP_089976841.1

75. Trehalose transport via PEP:Pyr PTS, EC 2.7.1.69
   Phosphoenolpyruvate [cytosol] + Trehalose [extracellular space] → Pyruvate [cytosol] + Alpha,alpha'-Trehalose 6-phosphate [cytosol]
   Genes: WP_035022122.1 and WP_089976408.1 and WP_089978451.1

76. L tryptophan reversible transport via proton symport
   H+ [extracellular space] + L-Tryptophan [extracellular space] ⇌ H+ [cytosol] + L-Tryptophan [cytosol]

77. Tetradecanoate transport via proton symport
   H+ [periplasm] + Tetradecanoate (n-C14:0) [periplasm] → H+ [cytosol] + Tetradecanoate (n-C14:0) [cytosol]

78. Trithionate transport
   Trithionate [extracellular space] → Trithionate [periplasm]

79. Uracil transport in via proton symport
   H+ [extracellular space] + Uracil [extracellular space] → H+ [cytosol] + Uracil [cytosol]
   Genes: WP_089977508.1

80. L-valine transport via ABC system
   ATP [cytosol] + H2O [cytosol] + L-Valine [extracellular space] → ADP [cytosol] + H+ [cytosol] + Phosphate [cytosol] + L-Valine [cytosol]
   Genes: WP_035023714.1 and WP_035023718.1 and WP_035024239.1 and WP_089975844.1 and WP_089975847.1

81. L valine reversible transport via proton symport
   H+ [extracellular space] + L-Valine [extracellular space] ⇌ H+ [cytosol] + L-Valine [cytosol]
   Genes: WP_035020156.1

82. Xanthine transport in via proton symport
   H+ [extracellular space] + Xanthine [extracellular space] → H+ [cytosol] + Xanthine [cytosol]
   Genes: WP_089978687.1

83. Zinc transport via ABC system, EC 3.6.3.5
   ATP [cytosol] + H2O [cytosol] + Zinc [extracellular space] → ADP [cytosol] + H+ [cytosol] + Phosphate [cytosol] + Zinc [cytosol]
   Genes: WP_035020466.1 or (WP_035021150.1 and WP_035021151.1 and WP_089977647.1)

84. Formate transport in via proton symport
   Formate [extracellular space] + H+ [extracellular space] → Formate [cytosol] + H+ [cytosol]
   Genes: WP_089978134.1

85. Formate transport out via proton antiport
   Formate [cytosol] + H+ [extracellular space] → H+ [cytosol] + Formate [extracellular space]
   Genes: WP_089978134.1

Subsystem: Transport